β-cubebene biosynthesis

Organism: Oryza barthii
Source: ObarthiiCyc enzyme list, placed on PMN pathways by enzyme name (computationally predicted pathway/genome database)

Identifier: PWY-6290
Synonyms: β-cubebene biosynthesis
Pathway class: Sesquiterpenoid Biosynthesis
Linked pathways: (2E,6E)-farnesyl diphosphate -> trans, trans-farnesyl diphosphate biosynthesis
Expected taxonomic range: Viridiplantae
Expected taxonomic range: Viridiplantae
References: PMID 18467455

Summary (from the reference record of this pathway):
Cubebenes are sesquiterpenes which have been isolated from a large number of flowering plants and they are commercially important as flavor ingredients in cosmetics and food products. During the history of the isolation and chemical synthesis of cubebenes there has been a confusing nomenclature, until it was finally resolved to be the same compound, namely Ylangene, copaene and cubebenes were classified as cubebenes. The terpene synthase catalyzing betacubebene has been isolated from Magnolia, shown in the above pathway. Magnolia is an ancient evergreen tree and is cultivated for horticultural purposes as well as for the large number of natural products it produces [PMID 18467455]. Studies have also shown that the structural diversity of terpenes in Magnolia may be due to the diversity of terpene synthase (TPS) genes, which in turn diverged either due to loss of introns from an ancestor TPS gene or by gain of introns of progenate TPS genes [PMID 18467455]

Reactions in order:
1. (2E,6E)-farnesyl diphosphate => (-)-β-cubebene + diphosphate (EC 4.2.3.128; RXN-8604)
   enzyme: beta-cubebene synthase, encoded by OBART03G18160

Genes (1): OBART03G18160
